Pycr1
Organism: Mus musculus (translated from human by orthology)
Evidence: text mining, prediction, high-throughput screens or automatic expansion of pathway diagrams; not curated as such by hand
Identifier: Q922W5
Protein name: Pyrroline-5-carboxylate reductase 1, mitochondrial

Text-mined or predicted regulation:
1. Tp53 (Cellular tumor antigen p53) induces transcription of Pycr1 [GEREDB; PMID 18287100, 19654292]
2. Ar (Androgen receptor) induces transcription of Pycr1 [TFactS, DoRothEA confidence D; PMID 17553165]
3. Transcription factors without a cited paper, each regulates transcription of Pycr1: Atf4 [HOCOMOCO, JASPAR, ReMap, DoRothEA confidence C]; Cebpa, E2f4, Egr1, Fos [PAZAR, DoRothEA confidence D]; Cebpb [ENCODE-proximal]; Myc [RegNetwork, TRED, DoRothEA confidence D]